MapMan bin: Cellular respiration > oxidative phosphorylation > NADH dehydrogenase complex > non-core modules > beta subcomplex > component NDUFB4
Species: Digitaria exilis
Database: MapMan bin assignment (PLAZA 5.0)
Identifier: 2.4.1.4.2.4
Parent bin: Cellular respiration > oxidative phosphorylation > NADH dehydrogenase complex > non-core modules > beta subcomplex

Genes assigned to this bin (2):
- Dexi5A01G0027060
- DexiUA01G0019090
